Reactions with no subsystem in Spiroplasma turonicum Tab4c
Subsystem of EMBL GEMs Spiroplasma turonicum Tab4c, a genome-scale metabolic model of Spiroplasma turonicum Tab4c. It holds 7 reactions and 3 genes.

reaction | equation | compartment | EC | gene rule | PMID
AOR_CL: Acetaldehyde:ferredoxin oxidoreductase | Acetaldehyde + H2O + Ferredoxin (oxidized form 4:2) -> Acetate + 3 H+ + Ferredoxin (reduced form 4:2) | cytosol | - | - | -
CYSS2 | O-Acetyl-L-serine + Thiosulfate -> Acetate + S-Sulfo-L-cysteine | cytosol | 2.5.1.47 | - | -
FLDO: NAD(P)H-flavin oxidoreductase | Reduced FMN + NADP+ -> FMN + H+ + NADPH | cytosol | 1.5.1.39 | - | -
ICH: IMP cyclohydrolase | 5-Formamido-1-(5-phospho-D-ribosyl)imidazole-4-carboxamide -> H2O + IMP | cytosol | 3.5.4.10 | WP_075048792.1 | -
NCTPPRT: Nicotinate phosphoribosyltransferase | Nicotinate D-ribonucleotide + Diphosphate <-> H+ + Nicotinate + 5-Phospho-alpha-D-ribose 1-diphosphate | cytosol | - | WP_075048000.1 | -
PGM_1: Phosphoglycerate mutase | 3-Phospho-D-glycerate <-> D-Glycerate 2-phosphate | cytosol | 5.4.2.12 | WP_075048773.1 | -
Growth: Biomass reaction | 0.000215957 10-Formyltetrahydrofolate + 0.497466 L-Alanine + 0.000215957 S-Adenosyl-L-methionine + 0.286451 L-Arginine + 0.233442 L-Asparagine + 0.233442 L-Aspartate + 52.4155 ATP + 0.00504062 Calcium + 0.00504062 Chloride + 0.000557809 CoA + 9.68419e-05 Co2+ + 0.129292 CTP + 0.000686609 Cu2+ + 0.0886878 L-Cysteine + 0.0253397 DATP + 0.0261638 DCTP + 0.0261638 DGTP + 0.0253397 DTTP + 0.000215957 FAD + 0.00650293 Fe2+ + 0.00756142 Fe3+ + 0.254849 L-Glutamine + 0.254849 L-Glutamate + 0.59329 Glycine + 0.208303 GTP + 47.0666 H2O + 0.0917461 L-Histidine + 0.281354 L-Isoleucine + 0.189029 Potassium + 0.436303 L-Leucine + 0.332324 L-Lysine + 0.148832 L-Methionine + 0.00840103 Magnesium + 0.000215957 5,10-Methylenetetrahydrofolate + 0.000669178 Mn2+ + 9.68419e-05 Menaquinol 8 + 0.00177318 NAD+ + 0.000432883 NADP+ + 0.179414 L-Phenylalanine + 0.214074 L-Proline + 0.000215957 Pyridoxal 5'-phosphate + 0.000215957 Riboflavin + 0.208977 L-Serine + 0.004201 Sulfate + 0.000215957 5,6,7,8-Tetrahydrofolate + 0.000215957 Thiamine diphosphate + 0.245675 L-Threonine + 0.0550478 L-Tryptophan + 0.133541 L-Tyrosine + 0.0968419 Undecaprenyl-diphospho-N-acetylmuramoyl-(N-acetylglucosamine)-L-ala-D-glu-meso-2,6-diaminopimeloyl-D-ala-D-ala + 0.139553 UTP + 0.409798 L-Valine + 0.000330231 Zinc -> 52.2462 ADP + 52.2462 H+ + 52.242 Phosphate + 0.749462 Diphosphate | cytosol | - | - | -